# Nitrogen metabolism - Arthrobacter zhaoxinii
KEGG pathway azx00910
Organism: Arthrobacter zhaoxinii (Prokaryotes > Bacteria > Actinomycetota > Arthrobacter)
Projected from a reference pathway through KEGG orthologs, so not all of it need apply to this organism.
Class: Metabolism > Energy metabolism

[Dissimilatory nitrate reduction, nitrate => ammonia (module M00530, partly present)]
Step 1: Nitrate => Nitrite. Nitrite + Acceptor + H2O <=> Nitrate + Reduced acceptor (R00798, EC 1.7.99.-). Catalysed by nitrate reductase / nitrite oxidoreductase, alpha subunit: N2K95_13475; nitrate reductase / nitrite oxidoreductase, beta subunit: narH (N2K95_13470); nitrate reductase gamma subunit: narI (N2K95_13460). Alternatively: Nitrate + Hydroquinone <=> Nitrite + Quinone + H2O (R09497, EC 1.7.5.1). Catalysed by nitrate reductase / nitrite oxidoreductase, alpha subunit: N2K95_13475; nitrate reductase / nitrite oxidoreductase, beta subunit: narH; nitrate reductase gamma subunit: narI.
Step 2: Nitrite => Ammonia. Reaction R00787 or R05712. No gene is listed for this step.

[Further reactions]
  Ammonia => L-Glutamine. ATP + L-Glutamate + Ammonia <=> ADP + Orthophosphate + L-Glutamine (R00253, EC 6.3.1.2). Catalysed by glutamine synthetase: N2K95_06330, glnA (N2K95_06385).
  L-Glutamate <=> Ammonia. L-Glutamate + NAD+ + H2O <=> 2-Oxoglutarate + Ammonia + NADH + H+ (R00243, EC 1.4.1.2). Catalysed by glutamate dehydrogenase: N2K95_11610.
  L-Glutamate <=> Ammonia. L-Glutamate + NADP+ + H2O <=> 2-Oxoglutarate + Ammonia + NADPH + H+ (R00248, EC 1.4.1.13, 1.4.1.4). Catalysed by glutamate dehydrogenase (NADP+): gdhA (N2K95_13570); glutamate synthase (NADPH) large chain: gltB (N2K95_07580); glutamate synthase (NADPH) small chain: N2K95_07585.
  L-Glutamine => L-Glutamate. 2 L-Glutamate + NADP+ <=> L-Glutamine + 2-Oxoglutarate + NADPH + H+ (R00114, EC 1.4.1.13). Catalysed by glutamate synthase (NADPH) large chain: gltB; glutamate synthase (NADPH) small chain: N2K95_07585.
  CO2 => HCO3-. HCO3- + H+ <=> CO2 + H2O (R10092, EC 4.2.1.1). Catalysed by carbonic anhydrase: N2K95_04430.
  2-Nitropropane => Nitrite. Ethylnitronate + Oxygen + Reduced FMN <=> Acetaldehyde + Nitrite + FMN + H2O (R00025, EC 1.13.12.16). Catalysed by nitronate monooxygenase: N2K95_09270.
  Formamide => Ammonia + Formate. Formamide + H2O <=> Formate + Ammonia (R00524, EC 3.5.1.49). Catalysed by formamidase: N2K95_01665.

[Other genes on the map]
  N2K95_13455: MFS transporter [K02575]
